superpathway of guanosine nucleotides degradation (plants)

Organism: Ananas comosus
Source: PineappleCyc enzyme list, placed on PMN pathways by enzyme name (computationally predicted pathway/genome database)

Identifier: PWY-6595
Pathway class: Guanosine Nucleotide Degradation
Part of: purine nucleotides degradation I (plants)
Sub-pathways: guanosine nucleotides degradation II; guanosine nucleotides degradation I
Linked pathways: urate -> urate conversion to allantoin I
Evidence in the reference record: curator inference

Summary (from the reference record of this pathway):
In most plants, purine nucleotides are completely degraded to CO2 and ammonia via the ureides (S)-(+)-allantoin and allantoate. This degradation proceeds via the intermediates xanthine and urate. The initial step of GMP degradation is the conversion of GMP to guanosine, which can be degraded to xanthine in two ways (via guanine or xanthosine) depending on the order in which a deaminase and a nucleosidase act. Studies in tea leaves and cultured Catharanthus roseus cells showed that guanosine deaminase activity was much higher than that of guanine deaminase. It indicates the degradation pathway of GMP via xanthosine is likely to be the major route in this plant. However, the guanosine deaminase enzymatic activity has not been reported from other sources. Regardless of the exact steps leading to its formation, xanthine is converted to urate by xanthine dehydrogenase [PMID 14726515], and the latter is converted to (S)-(+)-allantoin as described in urate conversion to allantoin I. The plant pathway is very similar to that found in mammals. However, mammals do not have the enzyme guanosine deaminase (EC 3.5.4.15) [PMID 14725335] (see purine nucleotides degradation II (aerobic)).

Reaction steps:
[guanosine nucleotides degradation II]
1. GMP + H2O => guanosine + phosphate (EC 3.1.3.5; RXN-7609)
   no enzyme is linked to this step in the database
2. guanosine + H2O => D-ribofuranose + guanine (EC 3.2.2.1; RXN0-366)
   no enzyme is linked to this step in the database
3. H+ + H2O + guanine => xanthine + ammonium (EC 3.5.4.3; GUANINE-DEAMINASE-RXN)
   enzyme: guanine deaminase, encoded by Aco000700
4. xanthine + NAD+ + H2O <=> urate + NADH + H+ (EC 1.17.1.4; RXN0-901)
   enzyme: xanthine:NAD+ oxidoreductase, encoded by Aco012270, Aco012267
[guanosine nucleotides degradation I]
5. H+ + H2O + guanosine => ammonium + xanthosine (EC 3.5.4.15; GUANOSINE-DEAMINASE-RXN)
   no enzyme is linked to this step in the database
   follows step 1
6. xanthosine + H2O => D-ribofuranose + xanthine (EC 3.2.2.1; RXN0-363)
   no enzyme is linked to this step in the database

Genes (3): Aco000700, Aco012270, Aco012267
